Regulon: maker-scaffold1301-augustus-gene-1.26 targets
Species: Eragrostis tef
Database: PlantRegMap
Method: promoter scan with the factor's binding motif, no further support

Genes with the motif in their promoter (764):
augustus_masked-C8328457-abinit-gene-0.0, augustus_masked-scaffold10177-abinit-gene-0.1, augustus_masked-scaffold10268-abinit-gene-0.0, augustus_masked-scaffold1079-abinit-gene-0.3, augustus_masked-scaffold1093-abinit-gene-0.15, augustus_masked-scaffold11358-abinit-gene-0.4, augustus_masked-scaffold1142-abinit-gene-1.9, augustus_masked-scaffold11431-abinit-gene-0.1, augustus_masked-scaffold1178-abinit-gene-0.1, augustus_masked-scaffold1197-abinit-gene-0.2, augustus_masked-scaffold12595-abinit-gene-0.9, augustus_masked-scaffold1282-abinit-gene-0.5, augustus_masked-scaffold14030-abinit-gene-0.5, augustus_masked-scaffold1587-abinit-gene-0.7, augustus_masked-scaffold181-abinit-gene-0.5, augustus_masked-scaffold18403-abinit-gene-0.3, augustus_masked-scaffold18415-abinit-gene-0.0, augustus_masked-scaffold1906-abinit-gene-1.8, augustus_masked-scaffold1981-abinit-gene-0.6, augustus_masked-scaffold1995-abinit-gene-0.9, augustus_masked-scaffold20126-abinit-gene-0.4, augustus_masked-scaffold2031-abinit-gene-0.5, augustus_masked-scaffold21591-abinit-gene-0.0, augustus_masked-scaffold21999-abinit-gene-0.0, augustus_masked-scaffold2443-abinit-gene-0.5,
augustus_masked-scaffold2530-abinit-gene-1.2, augustus_masked-scaffold2890-abinit-gene-0.7, augustus_masked-scaffold304-abinit-gene-3.3, augustus_masked-scaffold3081-abinit-gene-0.2, augustus_masked-scaffold3087-abinit-gene-1.7, augustus_masked-scaffold324-abinit-gene-2.0, augustus_masked-scaffold3286-abinit-gene-0.3, augustus_masked-scaffold354-abinit-gene-0.2, augustus_masked-scaffold372-abinit-gene-1.6, augustus_masked-scaffold3722-abinit-gene-0.7, augustus_masked-scaffold3767-abinit-gene-2.2, augustus_masked-scaffold3794-abinit-gene-0.1, augustus_masked-scaffold4208-abinit-gene-0.7, augustus_masked-scaffold4733-abinit-gene-0.7, augustus_masked-scaffold48-abinit-gene-1.7, augustus_masked-scaffold5018-abinit-gene-1.6, augustus_masked-scaffold507-abinit-gene-0.3, augustus_masked-scaffold5089-abinit-gene-1.7, augustus_masked-scaffold5129-abinit-gene-0.3, augustus_masked-scaffold538-abinit-gene-0.1, augustus_masked-scaffold5434-abinit-gene-0.5, augustus_masked-scaffold5527-abinit-gene-0.0, augustus_masked-scaffold5712-abinit-gene-0.12, augustus_masked-scaffold572-abinit-gene-1.11, augustus_masked-scaffold5741-abinit-gene-0.1,
augustus_masked-scaffold5830-abinit-gene-1.4, augustus_masked-scaffold6078-abinit-gene-0.1, augustus_masked-scaffold6411-abinit-gene-0.0, augustus_masked-scaffold652-abinit-gene-0.3, augustus_masked-scaffold6535-abinit-gene-0.6, augustus_masked-scaffold712-abinit-gene-0.3, augustus_masked-scaffold7317-abinit-gene-0.1, augustus_masked-scaffold7731-abinit-gene-0.8, augustus_masked-scaffold7784-abinit-gene-0.1, augustus_masked-scaffold796-abinit-gene-0.2, augustus_masked-scaffold8087-abinit-gene-1.6, augustus_masked-scaffold8463-abinit-gene-0.6, augustus_masked-scaffold8624-abinit-gene-0.2, augustus_masked-scaffold8713-abinit-gene-0.6, augustus_masked-scaffold921-abinit-gene-1.0, maker-C8549407-augustus-gene-0.2, maker-scaffold100-snap-gene-1.59, maker-scaffold1003-augustus-gene-2.20, maker-scaffold10066-augustus-gene-0.7, maker-scaffold1007-augustus-gene-1.46, maker-scaffold10156-snap-gene-0.3, maker-scaffold1016-snap-gene-0.23, maker-scaffold10178-snap-gene-0.22, maker-scaffold1022-augustus-gene-2.10, maker-scaffold1034-snap-gene-1.28,
maker-scaffold1039-augustus-gene-0.44, maker-scaffold1039-snap-gene-2.48, maker-scaffold10437-augustus-gene-0.19, maker-scaffold1044-augustus-gene-1.37, maker-scaffold1052-augustus-gene-0.32, maker-scaffold10524-augustus-gene-0.15, maker-scaffold10559-snap-gene-0.42, maker-scaffold1057-snap-gene-1.46, maker-scaffold10611-augustus-gene-1.12, maker-scaffold1062-snap-gene-4.27, maker-scaffold10630-augustus-gene-0.36, maker-scaffold1064-snap-gene-1.41, maker-scaffold1070-augustus-gene-0.33, maker-scaffold1071-augustus-gene-0.30, maker-scaffold1075-snap-gene-0.36, maker-scaffold1083-snap-gene-2.33, maker-scaffold1091-snap-gene-0.48, maker-scaffold10935-snap-gene-0.12, maker-scaffold1097-snap-gene-0.36, maker-scaffold11-augustus-gene-1.26, maker-scaffold1102-snap-gene-0.40, maker-scaffold1104-snap-gene-0.53, maker-scaffold11053-snap-gene-0.7, maker-scaffold11114-augustus-gene-0.51, maker-scaffold1117-augustus-gene-0.15,
maker-scaffold1117-snap-gene-0.21, maker-scaffold1118-augustus-gene-1.26, maker-scaffold11192-snap-gene-0.23, maker-scaffold11196-augustus-gene-0.16, maker-scaffold1131-augustus-gene-0.23, maker-scaffold11367-snap-gene-0.51, maker-scaffold1142-augustus-gene-0.33, maker-scaffold1142-snap-gene-1.42, maker-scaffold1144-augustus-gene-0.12, maker-scaffold115-snap-gene-1.55, maker-scaffold1152-augustus-gene-1.36, maker-scaffold11605-augustus-gene-0.43, maker-scaffold11766-augustus-gene-0.13, maker-scaffold118-augustus-gene-2.33, maker-scaffold11800-augustus-gene-0.14, maker-scaffold1181-snap-gene-0.23, maker-scaffold11940-snap-gene-0.17, maker-scaffold1199-snap-gene-0.13, maker-scaffold12017-snap-gene-0.9, maker-scaffold12064-snap-gene-0.19, maker-scaffold12179-snap-gene-0.18, maker-scaffold1219-snap-gene-1.67, maker-scaffold1226-snap-gene-1.11, maker-scaffold1229-snap-gene-0.33, maker-scaffold12320-augustus-gene-0.31,
maker-scaffold1242-augustus-gene-0.5, maker-scaffold12440-snap-gene-0.12, maker-scaffold1259-snap-gene-0.26, maker-scaffold12593-snap-gene-0.27, maker-scaffold1275-snap-gene-1.34, maker-scaffold128-augustus-gene-0.36, maker-scaffold1280-snap-gene-1.43, maker-scaffold1285-augustus-gene-0.28, maker-scaffold12876-snap-gene-0.26, maker-scaffold12876-snap-gene-0.27, maker-scaffold12999-augustus-gene-0.19, maker-scaffold1300-augustus-gene-0.31, maker-scaffold1302-augustus-gene-3.23, maker-scaffold1304-augustus-gene-1.46, maker-scaffold1306-snap-gene-0.26, maker-scaffold13088-snap-gene-0.20, maker-scaffold1325-snap-gene-0.30, maker-scaffold1327-augustus-gene-1.32, maker-scaffold1327-snap-gene-0.31, maker-scaffold1346-augustus-gene-3.42, maker-scaffold1349-augustus-gene-1.21, maker-scaffold1350-augustus-gene-0.14, maker-scaffold1356-augustus-gene-0.26, maker-scaffold1364-snap-gene-0.36, maker-scaffold1372-snap-gene-1.52,
maker-scaffold1391-snap-gene-0.33, maker-scaffold14029-snap-gene-0.24, maker-scaffold14061-augustus-gene-0.5, maker-scaffold1407-snap-gene-2.41, maker-scaffold14083-augustus-gene-0.9, maker-scaffold14489-snap-gene-0.29, maker-scaffold14657-snap-gene-0.3, maker-scaffold1475-augustus-gene-0.17, maker-scaffold14756-snap-gene-0.6, maker-scaffold14780-snap-gene-0.3, maker-scaffold1506-snap-gene-1.13, maker-scaffold1510-augustus-gene-1.40, maker-scaffold15171-snap-gene-0.23, maker-scaffold1522-augustus-gene-1.17, maker-scaffold1532-snap-gene-0.31, maker-scaffold1536-augustus-gene-2.41, maker-scaffold1543-augustus-gene-0.33, maker-scaffold15597-augustus-gene-0.12, maker-scaffold1568-snap-gene-0.34, maker-scaffold15706-snap-gene-0.38, maker-scaffold15847-augustus-gene-0.24, maker-scaffold1585-augustus-gene-0.35, maker-scaffold1590-augustus-gene-1.15, maker-scaffold15942-snap-gene-0.27, maker-scaffold1596-augustus-gene-2.32,
maker-scaffold1604-snap-gene-0.26, maker-scaffold1614-augustus-gene-1.34, maker-scaffold1629-augustus-gene-1.53, maker-scaffold1646-snap-gene-0.31, maker-scaffold1684-snap-gene-0.10, maker-scaffold1693-snap-gene-0.27, maker-scaffold1710-snap-gene-1.53, maker-scaffold1713-snap-gene-0.16, maker-scaffold17173-augustus-gene-0.6, maker-scaffold1734-augustus-gene-0.31, maker-scaffold174-augustus-gene-0.26, maker-scaffold17432-augustus-gene-0.17, maker-scaffold17550-snap-gene-0.0, maker-scaffold17666-augustus-gene-0.9, maker-scaffold1768-augustus-gene-0.19, maker-scaffold1769-snap-gene-1.23, maker-scaffold1769-snap-gene-1.27, maker-scaffold17701-augustus-gene-0.10, maker-scaffold17886-augustus-gene-0.10, maker-scaffold179-augustus-gene-0.18, maker-scaffold181-augustus-gene-1.50, maker-scaffold1822-augustus-gene-1.45, maker-scaffold1839-snap-gene-0.38, maker-scaffold184-snap-gene-1.28, maker-scaffold1867-augustus-gene-0.31,
maker-scaffold18782-snap-gene-0.7, maker-scaffold1882-augustus-gene-2.29, maker-scaffold1886-augustus-gene-1.38, maker-scaffold1886-augustus-gene-1.43, maker-scaffold1886-snap-gene-1.53, maker-scaffold1889-snap-gene-0.55, maker-scaffold1894-augustus-gene-0.32, maker-scaffold1896-snap-gene-1.25, maker-scaffold1899-snap-gene-0.55, maker-scaffold1903-snap-gene-0.23, maker-scaffold1906-augustus-gene-2.38, maker-scaffold1936-augustus-gene-0.27, maker-scaffold1942-augustus-gene-1.30, maker-scaffold1942-snap-gene-1.37, maker-scaffold19461-snap-gene-0.5, maker-scaffold1952-augustus-gene-0.41, maker-scaffold19669-snap-gene-0.13, maker-scaffold1981-snap-gene-1.28, maker-scaffold1996-snap-gene-1.51, maker-scaffold20-augustus-gene-0.22, maker-scaffold20-augustus-gene-2.28, maker-scaffold2019-augustus-gene-0.33, maker-scaffold2025-augustus-gene-3.32, maker-scaffold2028-augustus-gene-2.26, maker-scaffold2042-snap-gene-1.41,
maker-scaffold2042-snap-gene-1.42, maker-scaffold2050-snap-gene-0.60, maker-scaffold2080-augustus-gene-0.15, maker-scaffold209-augustus-gene-0.27, maker-scaffold2097-augustus-gene-0.20, maker-scaffold2098-augustus-gene-0.26, maker-scaffold210-snap-gene-0.40, maker-scaffold2112-augustus-gene-3.26, maker-scaffold212-snap-gene-1.35, maker-scaffold2136-augustus-gene-0.32, maker-scaffold2169-augustus-gene-0.29, maker-scaffold21696-snap-gene-0.1, maker-scaffold217-snap-gene-1.51, maker-scaffold2209-augustus-gene-0.30, maker-scaffold2229-augustus-gene-1.30, maker-scaffold2243-augustus-gene-0.23, maker-scaffold2244-augustus-gene-2.29, maker-scaffold2244-augustus-gene-3.37, maker-scaffold2250-augustus-gene-0.12, maker-scaffold2251-augustus-gene-0.19, maker-scaffold2264-augustus-gene-0.46, maker-scaffold2264-snap-gene-0.64, maker-scaffold2269-snap-gene-0.6, maker-scaffold2274-augustus-gene-0.29, maker-scaffold2276-snap-gene-1.13,
maker-scaffold2283-snap-gene-0.38, maker-scaffold2301-snap-gene-2.57, maker-scaffold233-snap-gene-1.31, maker-scaffold2340-snap-gene-1.39, maker-scaffold2360-snap-gene-0.50, maker-scaffold237-snap-gene-1.12, maker-scaffold2379-snap-gene-0.22, maker-scaffold2400-augustus-gene-1.40, maker-scaffold2404-snap-gene-0.38, maker-scaffold2421-augustus-gene-1.20, maker-scaffold2422-snap-gene-2.48, maker-scaffold2428-augustus-gene-1.34, maker-scaffold2444-snap-gene-1.45, maker-scaffold2452-augustus-gene-1.44, maker-scaffold2463-snap-gene-0.23, maker-scaffold247-snap-gene-0.29, maker-scaffold2476-snap-gene-0.38, maker-scaffold2476-snap-gene-0.44, maker-scaffold2477-augustus-gene-1.26, maker-scaffold2481-augustus-gene-0.30, maker-scaffold2485-snap-gene-0.42, maker-scaffold2506-augustus-gene-0.31, maker-scaffold254-augustus-gene-0.25, maker-scaffold2578-augustus-gene-1.27, maker-scaffold2636-augustus-gene-0.30,
maker-scaffold2636-augustus-gene-1.25, maker-scaffold2654-augustus-gene-0.33, maker-scaffold2662-augustus-gene-1.37, maker-scaffold2662-augustus-gene-3.13, maker-scaffold2678-snap-gene-0.39, maker-scaffold2678-snap-gene-2.33, maker-scaffold269-augustus-gene-0.38, maker-scaffold2692-augustus-gene-0.26, maker-scaffold2695-augustus-gene-0.31, maker-scaffold2760-augustus-gene-1.40, maker-scaffold2762-augustus-gene-0.30, maker-scaffold2776-augustus-gene-0.31, maker-scaffold2777-snap-gene-0.45, maker-scaffold2779-augustus-gene-1.54, maker-scaffold2787-augustus-gene-1.35, maker-scaffold2788-augustus-gene-0.32, maker-scaffold2788-snap-gene-0.44, maker-scaffold2814-snap-gene-1.39, maker-scaffold2815-snap-gene-0.30, maker-scaffold282-augustus-gene-1.36, maker-scaffold285-snap-gene-0.19, maker-scaffold2865-augustus-gene-1.41, maker-scaffold2865-snap-gene-1.49, maker-scaffold288-augustus-gene-1.27, maker-scaffold2906-augustus-gene-1.33,
maker-scaffold2909-augustus-gene-0.25, maker-scaffold2910-snap-gene-1.48, maker-scaffold2910-snap-gene-3.36, maker-scaffold2913-snap-gene-1.44, maker-scaffold2923-augustus-gene-1.33, maker-scaffold2928-snap-gene-0.29, maker-scaffold2930-augustus-gene-1.40, maker-scaffold2936-augustus-gene-1.36, maker-scaffold2957-augustus-gene-1.22, maker-scaffold2958-snap-gene-0.28, maker-scaffold296-snap-gene-1.48, maker-scaffold297-augustus-gene-0.35, maker-scaffold2991-snap-gene-0.38, maker-scaffold2994-augustus-gene-0.34, maker-scaffold300-augustus-gene-0.16, maker-scaffold300-snap-gene-0.20, maker-scaffold3009-augustus-gene-0.28, maker-scaffold3039-snap-gene-1.34, maker-scaffold304-augustus-gene-2.44, maker-scaffold3040-augustus-gene-0.36, maker-scaffold3054-augustus-gene-0.37, maker-scaffold3091-snap-gene-2.42, maker-scaffold3096-augustus-gene-1.48, maker-scaffold3097-augustus-gene-0.23, maker-scaffold3102-augustus-gene-0.23,
maker-scaffold3115-snap-gene-0.23, maker-scaffold3127-augustus-gene-0.39, maker-scaffold3161-snap-gene-0.63, maker-scaffold3180-snap-gene-1.37, maker-scaffold3185-augustus-gene-0.22, maker-scaffold3199-augustus-gene-0.12, maker-scaffold3210-snap-gene-1.40, maker-scaffold3217-augustus-gene-0.30, maker-scaffold322-augustus-gene-0.28, maker-scaffold3223-augustus-gene-0.34, maker-scaffold3244-augustus-gene-0.27, maker-scaffold326-augustus-gene-1.48, maker-scaffold3267-snap-gene-1.33, maker-scaffold330-augustus-gene-1.45, maker-scaffold3329-augustus-gene-0.14, maker-scaffold3333-augustus-gene-0.44, maker-scaffold3337-snap-gene-0.45, maker-scaffold3358-augustus-gene-0.35, maker-scaffold3373-augustus-gene-0.47, maker-scaffold3400-augustus-gene-0.36, maker-scaffold3430-snap-gene-1.68, maker-scaffold3449-augustus-gene-1.36, maker-scaffold3456-augustus-gene-0.19, maker-scaffold3468-snap-gene-0.49, maker-scaffold3472-snap-gene-0.25,
maker-scaffold3475-snap-gene-1.10, maker-scaffold3476-augustus-gene-0.41, maker-scaffold3483-augustus-gene-0.27, maker-scaffold3496-augustus-gene-0.35, maker-scaffold35-snap-gene-1.37, maker-scaffold3506-augustus-gene-0.33, maker-scaffold3506-snap-gene-0.41, maker-scaffold3513-augustus-gene-0.24, maker-scaffold3513-snap-gene-0.25, maker-scaffold3524-snap-gene-3.32, maker-scaffold3548-augustus-gene-0.44, maker-scaffold3548-augustus-gene-1.46, maker-scaffold356-augustus-gene-0.34, maker-scaffold3582-augustus-gene-0.23, maker-scaffold3591-snap-gene-1.45, maker-scaffold3596-snap-gene-0.21, maker-scaffold3599-snap-gene-0.14, maker-scaffold3628-snap-gene-0.42, maker-scaffold3647-snap-gene-0.32, maker-scaffold3647-snap-gene-1.14, maker-scaffold365-snap-gene-0.34, maker-scaffold3652-snap-gene-0.49, maker-scaffold3654-augustus-gene-1.34, maker-scaffold3692-snap-gene-0.58, maker-scaffold371-augustus-gene-1.41,
maker-scaffold3716-snap-gene-1.36, maker-scaffold3724-snap-gene-1.41, maker-scaffold3732-snap-gene-1.14, maker-scaffold3737-snap-gene-1.15, maker-scaffold3763-augustus-gene-0.22, maker-scaffold3774-snap-gene-2.42, maker-scaffold3780-augustus-gene-1.29, maker-scaffold3795-augustus-gene-1.59, maker-scaffold380-augustus-gene-2.51, maker-scaffold3825-snap-gene-0.14, maker-scaffold3830-augustus-gene-0.39, maker-scaffold3839-snap-gene-1.44, maker-scaffold3855-augustus-gene-0.16, maker-scaffold387-snap-gene-0.46, maker-scaffold3876-snap-gene-0.19, maker-scaffold3880-augustus-gene-0.29, maker-scaffold390-augustus-gene-2.53, maker-scaffold3901-snap-gene-0.37, maker-scaffold3920-snap-gene-0.22, maker-scaffold3924-snap-gene-0.12, maker-scaffold3973-augustus-gene-1.35, maker-scaffold4011-snap-gene-1.53, maker-scaffold4018-augustus-gene-0.12, maker-scaffold402-augustus-gene-0.7, maker-scaffold4027-augustus-gene-1.21,
maker-scaffold404-augustus-gene-5.37, maker-scaffold415-augustus-gene-1.8, maker-scaffold4156-snap-gene-0.46, maker-scaffold4167-augustus-gene-0.11, maker-scaffold4167-augustus-gene-0.12, maker-scaffold4168-snap-gene-0.44, maker-scaffold4172-snap-gene-0.37, maker-scaffold4186-snap-gene-0.47, maker-scaffold4226-augustus-gene-2.6, maker-scaffold4230-augustus-gene-0.26, maker-scaffold426-augustus-gene-1.40, maker-scaffold4264-snap-gene-1.35, maker-scaffold4271-augustus-gene-0.23, maker-scaffold4293-augustus-gene-0.25, maker-scaffold4318-snap-gene-1.34, maker-scaffold4332-augustus-gene-0.39, maker-scaffold4349-snap-gene-0.40, maker-scaffold435-snap-gene-1.54, maker-scaffold4373-snap-gene-1.25, maker-scaffold4398-augustus-gene-0.16, maker-scaffold4399-snap-gene-0.36, maker-scaffold4414-augustus-gene-0.36, maker-scaffold4418-snap-gene-0.28, maker-scaffold4428-snap-gene-0.33, maker-scaffold444-snap-gene-1.42,
maker-scaffold4443-augustus-gene-1.22, maker-scaffold4443-snap-gene-1.29, maker-scaffold446-snap-gene-0.45, maker-scaffold4460-augustus-gene-0.12, maker-scaffold4468-augustus-gene-1.32, maker-scaffold4493-augustus-gene-0.41, maker-scaffold4508-snap-gene-0.52, maker-scaffold4514-snap-gene-0.20, maker-scaffold4524-snap-gene-1.31, maker-scaffold455-augustus-gene-0.30, maker-scaffold4573-augustus-gene-0.21, maker-scaffold458-snap-gene-1.48, maker-scaffold4585-augustus-gene-1.32, maker-scaffold4610-augustus-gene-0.42, maker-scaffold4636-augustus-gene-1.43, maker-scaffold4640-augustus-gene-1.20, maker-scaffold4649-snap-gene-0.24, maker-scaffold4662-snap-gene-1.42, maker-scaffold4671-augustus-gene-1.43, maker-scaffold47-snap-gene-1.36, maker-scaffold474-augustus-gene-0.34, maker-scaffold4760-augustus-gene-0.26, maker-scaffold4762-augustus-gene-0.25, maker-scaffold4766-snap-gene-0.43, maker-scaffold4780-snap-gene-0.17,
maker-scaffold4784-snap-gene-0.40, maker-scaffold48-augustus-gene-1.46, maker-scaffold48-snap-gene-1.53, maker-scaffold4802-snap-gene-0.49, maker-scaffold4812-augustus-gene-0.33, maker-scaffold4814-augustus-gene-0.27, maker-scaffold4814-snap-gene-1.23, maker-scaffold482-augustus-gene-0.33, maker-scaffold482-augustus-gene-0.35, maker-scaffold4829-augustus-gene-0.45, maker-scaffold4861-augustus-gene-0.13, maker-scaffold4862-augustus-gene-0.6, maker-scaffold4866-augustus-gene-0.24, maker-scaffold4873-snap-gene-0.28, maker-scaffold4880-augustus-gene-0.13, maker-scaffold4884-augustus-gene-0.26, maker-scaffold4893-augustus-gene-1.13, maker-scaffold4896-augustus-gene-0.25, maker-scaffold490-augustus-gene-0.42, maker-scaffold491-snap-gene-0.29, maker-scaffold4910-snap-gene-0.49, maker-scaffold4946-augustus-gene-0.22, maker-scaffold4967-snap-gene-1.29, maker-scaffold4989-snap-gene-0.49, maker-scaffold4992-snap-gene-1.19,
maker-scaffold500-augustus-gene-0.36, maker-scaffold5034-snap-gene-0.19, maker-scaffold5048-snap-gene-0.15, maker-scaffold5054-augustus-gene-0.25, maker-scaffold5062-augustus-gene-0.39, maker-scaffold507-snap-gene-0.31, maker-scaffold5160-augustus-gene-0.36, maker-scaffold521-augustus-gene-0.23, maker-scaffold5214-snap-gene-1.43, maker-scaffold5240-augustus-gene-1.35, maker-scaffold525-augustus-gene-2.25, maker-scaffold5280-snap-gene-0.39, maker-scaffold5286-snap-gene-0.67, maker-scaffold5311-snap-gene-2.32, maker-scaffold5342-snap-gene-1.37, maker-scaffold5353-snap-gene-0.36, maker-scaffold5357-augustus-gene-0.37, maker-scaffold5358-snap-gene-1.9, maker-scaffold5361-snap-gene-0.28, maker-scaffold5369-snap-gene-0.39, maker-scaffold538-snap-gene-0.19, maker-scaffold5391-augustus-gene-0.15, maker-scaffold5399-augustus-gene-0.30, maker-scaffold5421-snap-gene-0.53, maker-scaffold5440-augustus-gene-0.27,
maker-scaffold5448-augustus-gene-0.22, maker-scaffold5455-augustus-gene-0.18, maker-scaffold5458-augustus-gene-0.30, maker-scaffold5494-snap-gene-1.29, maker-scaffold5498-augustus-gene-1.29, maker-scaffold55-augustus-gene-0.15, maker-scaffold5501-snap-gene-0.11, maker-scaffold5510-snap-gene-0.30, maker-scaffold5524-snap-gene-0.33, maker-scaffold5525-augustus-gene-0.18, maker-scaffold5535-snap-gene-1.37, maker-scaffold5551-augustus-gene-0.38, maker-scaffold5555-snap-gene-0.11, maker-scaffold5557-snap-gene-0.31, maker-scaffold5567-snap-gene-1.51, maker-scaffold5573-augustus-gene-0.6, maker-scaffold5595-augustus-gene-0.11, maker-scaffold5613-augustus-gene-0.26, maker-scaffold5617-augustus-gene-0.43, maker-scaffold5619-snap-gene-0.47, maker-scaffold5643-snap-gene-1.37, maker-scaffold565-snap-gene-0.34, maker-scaffold5665-augustus-gene-0.22, maker-scaffold5674-augustus-gene-0.32, maker-scaffold5682-snap-gene-0.54,
maker-scaffold5687-snap-gene-0.29, maker-scaffold5712-snap-gene-2.42, maker-scaffold5713-augustus-gene-0.10, maker-scaffold5714-augustus-gene-1.23, maker-scaffold5731-augustus-gene-0.39, maker-scaffold578-augustus-gene-1.30, maker-scaffold5799-snap-gene-0.34, maker-scaffold5804-snap-gene-0.53, maker-scaffold5804-snap-gene-0.61, maker-scaffold5832-snap-gene-0.23, maker-scaffold5851-snap-gene-1.44, maker-scaffold5866-augustus-gene-1.33, maker-scaffold5889-snap-gene-1.11, maker-scaffold5898-snap-gene-0.36, maker-scaffold59-augustus-gene-0.20, maker-scaffold5975-augustus-gene-0.49, maker-scaffold598-augustus-gene-0.35, maker-scaffold5985-snap-gene-0.39, maker-scaffold5995-augustus-gene-0.32, maker-scaffold5995-snap-gene-1.44, maker-scaffold5996-augustus-gene-0.23, maker-scaffold6020-augustus-gene-1.29, maker-scaffold6023-snap-gene-1.44, maker-scaffold604-augustus-gene-0.27, maker-scaffold6040-snap-gene-1.43,
maker-scaffold605-augustus-gene-0.27, maker-scaffold6062-snap-gene-1.28, maker-scaffold6067-snap-gene-0.18, maker-scaffold6083-snap-gene-0.23, maker-scaffold6096-augustus-gene-0.30, maker-scaffold610-snap-gene-1.49, maker-scaffold616-augustus-gene-1.33, maker-scaffold62-augustus-gene-1.41, maker-scaffold6221-augustus-gene-0.32, maker-scaffold6266-snap-gene-0.32, maker-scaffold6283-augustus-gene-0.24, maker-scaffold630-augustus-gene-0.33, maker-scaffold6349-snap-gene-0.25, maker-scaffold638-snap-gene-2.27, maker-scaffold6395-augustus-gene-0.4, maker-scaffold6398-snap-gene-0.38, maker-scaffold6418-snap-gene-0.46, maker-scaffold6422-snap-gene-0.16, maker-scaffold6435-augustus-gene-0.46, maker-scaffold6444-snap-gene-0.22, maker-scaffold647-snap-gene-2.48, maker-scaffold6491-augustus-gene-0.23, maker-scaffold6492-augustus-gene-0.50, maker-scaffold6523-augustus-gene-0.35, maker-scaffold6533-snap-gene-0.50,
maker-scaffold6549-snap-gene-0.42, maker-scaffold6552-snap-gene-0.41, maker-scaffold6599-augustus-gene-0.15, maker-scaffold664-augustus-gene-0.29, maker-scaffold6641-snap-gene-0.33, maker-scaffold6736-snap-gene-1.32, maker-scaffold674-snap-gene-0.29, maker-scaffold6765-snap-gene-0.1, maker-scaffold6812-augustus-gene-1.30, maker-scaffold6816-augustus-gene-0.26, maker-scaffold686-augustus-gene-0.43, maker-scaffold6918-augustus-gene-0.25, maker-scaffold696-augustus-gene-0.34, maker-scaffold6968-snap-gene-0.32, maker-scaffold6972-augustus-gene-0.23, maker-scaffold6989-augustus-gene-0.20, maker-scaffold7005-augustus-gene-0.35, maker-scaffold7109-snap-gene-0.34, maker-scaffold711-augustus-gene-0.33, maker-scaffold7116-augustus-gene-0.22, maker-scaffold718-augustus-gene-0.46, maker-scaffold72-augustus-gene-0.21, maker-scaffold722-augustus-gene-1.31, maker-scaffold722-snap-gene-3.30, maker-scaffold7221-snap-gene-0.26,
maker-scaffold7249-snap-gene-0.30, maker-scaffold7262-snap-gene-0.17, maker-scaffold7302-snap-gene-0.23, maker-scaffold7347-snap-gene-2.19, maker-scaffold7352-snap-gene-1.34, maker-scaffold7380-snap-gene-0.16, maker-scaffold7388-snap-gene-2.22, maker-scaffold7415-snap-gene-1.16, maker-scaffold7462-snap-gene-0.37, maker-scaffold747-augustus-gene-1.35, maker-scaffold7471-snap-gene-0.18, maker-scaffold750-augustus-gene-0.31, maker-scaffold7503-augustus-gene-0.18, maker-scaffold7519-augustus-gene-0.40, maker-scaffold7551-augustus-gene-0.21, maker-scaffold7587-snap-gene-1.29, maker-scaffold7587-snap-gene-1.33, maker-scaffold7587-snap-gene-1.34, maker-scaffold759-snap-gene-1.37, maker-scaffold7608-snap-gene-0.36, maker-scaffold7619-snap-gene-0.47, maker-scaffold763-snap-gene-0.31, maker-scaffold7706-snap-gene-0.29, maker-scaffold7786-augustus-gene-1.19, maker-scaffold782-snap-gene-1.35,
maker-scaffold7822-snap-gene-0.38, maker-scaffold783-augustus-gene-1.46, maker-scaffold783-snap-gene-1.57, maker-scaffold7838-snap-gene-0.33, maker-scaffold7842-augustus-gene-1.31, maker-scaffold7842-snap-gene-0.29, maker-scaffold786-augustus-gene-2.18, maker-scaffold7899-snap-gene-0.16, maker-scaffold7922-snap-gene-0.44, maker-scaffold80-augustus-gene-0.31, maker-scaffold803-snap-gene-1.72, maker-scaffold8032-augustus-gene-1.23, maker-scaffold8048-augustus-gene-0.35, maker-scaffold806-snap-gene-1.46, maker-scaffold8061-snap-gene-0.4, maker-scaffold8075-augustus-gene-0.16, maker-scaffold8111-snap-gene-0.25, maker-scaffold813-augustus-gene-1.21, maker-scaffold8150-snap-gene-0.19, maker-scaffold8154-snap-gene-0.26, maker-scaffold821-snap-gene-0.40, maker-scaffold8249-snap-gene-0.23, maker-scaffold8259-augustus-gene-0.25, maker-scaffold830-augustus-gene-1.9, maker-scaffold8307-augustus-gene-0.21,
maker-scaffold8328-augustus-gene-0.30, maker-scaffold8380-augustus-gene-0.19, maker-scaffold8404-augustus-gene-0.35, maker-scaffold8463-snap-gene-0.51, maker-scaffold8531-snap-gene-0.13, maker-scaffold8549-augustus-gene-0.32, maker-scaffold8691-augustus-gene-0.20, maker-scaffold8756-snap-gene-0.17, maker-scaffold8775-augustus-gene-0.21, maker-scaffold8796-snap-gene-0.33, maker-scaffold880-augustus-gene-0.31, maker-scaffold8849-augustus-gene-0.25, maker-scaffold8860-augustus-gene-0.27, maker-scaffold890-snap-gene-1.26, maker-scaffold8935-snap-gene-0.17, maker-scaffold9-augustus-gene-0.30, maker-scaffold90-augustus-gene-0.45, maker-scaffold9015-snap-gene-0.40, maker-scaffold904-augustus-gene-1.43, maker-scaffold906-augustus-gene-0.36, maker-scaffold9182-snap-gene-0.45, maker-scaffold9237-augustus-gene-0.33, maker-scaffold926-augustus-gene-0.32, maker-scaffold9300-snap-gene-0.19, maker-scaffold9307-snap-gene-0.14,
maker-scaffold9309-snap-gene-0.14, maker-scaffold9320-snap-gene-0.36, maker-scaffold937-augustus-gene-0.47, maker-scaffold9387-augustus-gene-0.31, maker-scaffold940-augustus-gene-2.24, maker-scaffold9464-augustus-gene-0.15, maker-scaffold9480-snap-gene-0.27, maker-scaffold955-snap-gene-1.51, maker-scaffold960-augustus-gene-0.22, maker-scaffold9623-augustus-gene-0.29, maker-scaffold9720-augustus-gene-0.12, maker-scaffold973-augustus-gene-2.21, maker-scaffold9878-snap-gene-0.13, snap_masked-C8369629-abinit-gene-0.0, snap_masked-scaffold1051-abinit-gene-0.29, snap_masked-scaffold1068-abinit-gene-0.13, snap_masked-scaffold1070-abinit-gene-1.14, snap_masked-scaffold10777-abinit-gene-0.0, snap_masked-scaffold1084-abinit-gene-1.25, snap_masked-scaffold10896-abinit-gene-0.26, snap_masked-scaffold10966-abinit-gene-0.10, snap_masked-scaffold11002-abinit-gene-0.6, snap_masked-scaffold1109-abinit-gene-1.29, snap_masked-scaffold1146-abinit-gene-1.22, snap_masked-scaffold11922-abinit-gene-0.17,
snap_masked-scaffold1201-abinit-gene-2.21, snap_masked-scaffold1261-abinit-gene-0.16, snap_masked-scaffold13328-abinit-gene-0.1, snap_masked-scaffold1346-abinit-gene-0.23, snap_masked-scaffold14472-abinit-gene-0.10, snap_masked-scaffold1604-abinit-gene-2.11, snap_masked-scaffold1621-abinit-gene-0.17, snap_masked-scaffold1691-abinit-gene-0.19, snap_masked-scaffold17254-abinit-gene-0.0, snap_masked-scaffold1727-abinit-gene-0.15, snap_masked-scaffold1748-abinit-gene-0.3, snap_masked-scaffold1770-abinit-gene-1.25, snap_masked-scaffold2038-abinit-gene-0.24, snap_masked-scaffold204-abinit-gene-0.36, snap_masked-scaffold2156-abinit-gene-0.19, snap_masked-scaffold2301-abinit-gene-2.28, snap_masked-scaffold2400-abinit-gene-1.27, snap_masked-scaffold2566-abinit-gene-1.36, snap_masked-scaffold2578-abinit-gene-0.25, snap_masked-scaffold2658-abinit-gene-0.15, snap_masked-scaffold2816-abinit-gene-0.30, snap_masked-scaffold282-abinit-gene-1.21, snap_masked-scaffold2910-abinit-gene-2.26, snap_masked-scaffold3042-abinit-gene-0.26, snap_masked-scaffold3359-abinit-gene-0.10,
snap_masked-scaffold3453-abinit-gene-0.13, snap_masked-scaffold346-abinit-gene-2.24, snap_masked-scaffold3460-abinit-gene-2.11, snap_masked-scaffold3529-abinit-gene-0.7, snap_masked-scaffold3652-abinit-gene-0.22, snap_masked-scaffold376-abinit-gene-0.15, snap_masked-scaffold3865-abinit-gene-0.22, snap_masked-scaffold3866-abinit-gene-0.20, snap_masked-scaffold409-abinit-gene-2.19, snap_masked-scaffold4090-abinit-gene-0.9, snap_masked-scaffold4165-abinit-gene-1.12, snap_masked-scaffold4314-abinit-gene-1.34, snap_masked-scaffold4428-abinit-gene-0.16, snap_masked-scaffold4480-abinit-gene-0.9, snap_masked-scaffold4523-abinit-gene-0.28, snap_masked-scaffold4539-abinit-gene-0.1, snap_masked-scaffold4542-abinit-gene-0.5, snap_masked-scaffold4633-abinit-gene-0.11, snap_masked-scaffold4655-abinit-gene-1.21, snap_masked-scaffold4659-abinit-gene-0.26, snap_masked-scaffold4798-abinit-gene-2.30, snap_masked-scaffold4978-abinit-gene-1.15, snap_masked-scaffold5020-abinit-gene-1.26, snap_masked-scaffold6039-abinit-gene-1.14, snap_masked-scaffold6192-abinit-gene-0.20,
snap_masked-scaffold632-abinit-gene-0.22, snap_masked-scaffold6382-abinit-gene-0.11, snap_masked-scaffold6847-abinit-gene-1.10, snap_masked-scaffold7047-abinit-gene-0.12, snap_masked-scaffold7314-abinit-gene-0.12, snap_masked-scaffold754-abinit-gene-1.16, snap_masked-scaffold7790-abinit-gene-0.4, snap_masked-scaffold822-abinit-gene-0.19, snap_masked-scaffold857-abinit-gene-0.15, snap_masked-scaffold8780-abinit-gene-0.15, snap_masked-scaffold925-abinit-gene-4.4, snap_masked-scaffold9688-abinit-gene-0.11, snap_masked-scaffold9738-abinit-gene-0.16, snap_masked-scaffold977-abinit-gene-0.12
